Adenosylcobalamin biosynthesis in Acinetobacter brisouii CIP 110357

Class: Cofactor biosynthesis. Proteins placed by automatic annotation (unreviewed entries).

Sub-pathway: adenosylcobalamin from cob(II)yrinate a,c-diamide
Step 2 of 7: corrinoid adenosyltransferase (EC 2.5.1.17). Genes: P255_02919 (V2UG78)
  2 cob(II)alamin + reduced [electron-transfer flavoprotein] + 2 ATP = 2 adenosylcob(III)alamin + 2 triphosphate + oxidized [electron-transfer flavoprotein] + 3 H(+) [RHEA:28671]
  2 cob(II)yrinate a,c diamide + reduced [electron-transfer flavoprotein] + 2 ATP = 2 adenosylcob(III)yrinate a,c-diamide + 2 triphosphate + oxidized [electron-transfer flavoprotein] + 3 H(+) [RHEA:11528]
Step 5 of 7: adenosylcobinamide-phosphate guanylyltransferase (EC 2.7.7.62); adenosylcobinamide kinase (EC 2.7.1.156). Genes: P255_01128 (V2UPX2)
  adenosylcob(III)inamide phosphate + GTP + H(+) = adenosylcob(III)inamide-GDP + diphosphate [RHEA:22712]
  adenosylcob(III)inamide + ATP = adenosylcob(III)inamide phosphate + ADP + H(+) [RHEA:15769]
  adenosylcob(III)inamide + GTP = adenosylcob(III)inamide phosphate + GDP + H(+) [RHEA:15765]
Step 7 of 7: adenosylcobinamide-GDP ribazoletransferase (EC 2.7.8.26). Genes: cobS (P255_01131, V2UTQ4)
  alpha-ribazole 5'-phosphate + adenosylcob(III)inamide-GDP = adenosylcob(III)alamin 5'-phosphate + GMP + H(+) [RHEA:23560]
  alpha-ribazole + adenosylcob(III)inamide-GDP = adenosylcob(III)alamin + GMP + H(+) [RHEA:16049]

Sub-pathway: precorrin-2 from uroporphyrinogen III
Step 1 of 1: uroporphyrinogen-III C-methyltransferase (EC 2.1.1.107); precorrin-2 dehydrogenase (EC 1.3.1.76); sirohydrochlorin ferrochelatase (EC 4.99.1.4). Genes: cysG (P255_01892, V2UAD4)
  uroporphyrinogen III + 2 S-adenosyl-L-methionine = precorrin-2 + 2 S-adenosyl-L-homocysteine + H(+) [RHEA:32459]
  precorrin-2 + NAD(+) = sirohydrochlorin + NADH + 2 H(+) [RHEA:15613]
  siroheme + 2 H(+) = sirohydrochlorin + Fe(2+) [RHEA:24360]
